GMP biosynthesis in Burkholderia gladioli BSR3

Class: Purine metabolism. Proteins placed by automatic annotation (unreviewed entries).

Sub-pathway: GMP from XMP (L-Gln route)
Step 1 of 1: GMP synthase (glutamine-hydrolyzing) (EC 6.3.5.2). Genes: guaA (bgla_1g25420, F2LFJ6)
  XMP + L-glutamine + ATP + H2O = GMP + L-glutamate + AMP + diphosphate + 2 H(+) [RHEA:11680]
